Carbohydrate-active enzymes of one genome, by CAZy family (locus or protein name [GenBank protein]).
Glycoside Hydrolases (GH) in 83 proteins; GlycosylTransferases (GT) in 25 proteins; Polysaccharide Lyases (PL) in 2 proteins; Carbohydrate Esterases (CE) in 8 proteins; Carbohydrate-Binding Modules (CBM) in 13 proteins

GH1 (18): PML87_06505 [WCG06158.1]; PML87_06500 [WCG06157.1]; PML87_02185 [WCG07723.1]; PML87_04235 [WCG08106.1]; PML87_12050 [WCG07196.1]; PML87_00265 [WCG07385.1]; PML87_01800 [WCG07651.1]; PML87_11470 [WCG07092.1]; PML87_11845 (LacG) [WCG07159.1]; PML87_08140 [WCG06468.1]; PML87_01775 [WCG07646.1]; PML87_12230 [WCG07231.1]; PML87_11690 [WCG07131.1]; PML87_00655 [WCG07462.1]; PML87_11730 [WCG07138.1]; PML87_13375 [WCG08909.1]; PML87_09060 [WCG06644.1]; PML87_00630 [WCG07457.1]
GH2 (2): PML87_02130 [WCG07712.1]; PML87_08930 [WCG06619.1]
GH3 (3): PML87_07595 [WCG06363.1]; PML87_01770 [WCG07645.1]; PML87_10775 [WCG06959.1]
GH4 (2): PML87_06510 [WCG06159.1]; PML87_15000 [WCG09035.1]
GH13 (2): PML87_09475 [WCG06723.1]; PML87_05785 [WCG08397.1]
GH18 (2): PML87_09300 [WCG06688.1]; PML87_09295 [WCG06687.1]
GH20 (2): PML87_01720 [WCG07635.1]; PML87_01735 [WCG07638.1]
GH23 (2): PML87_14075 [WCG08622.1]; PML87_12155 [WCG07217.1]
GH25 (1): PML87_04030 [WCG08066.1]
GH28 (1): PML87_14925 [WCG08762.1]
GH29 (3): PML87_10480 [WCG06902.1]; PML87_01745 [WCG07640.1]; PML87_01725 [WCG07636.1]
GH30 (1): PML87_15015 [WCG08778.1]
GH32 (1): PML87_08005 [WCG06443.1]
GH35 (3): PML87_04160 [WCG08091.1]; PML87_06000 [WCG08439.1]; PML87_06395 [WCG08510.1]
GH36 (3): PML87_07545 [WCG06353.1]; PML87_07845 [WCG06411.1]; PML87_12070 [WCG07200.1]
GH38 (3): PML87_07765 [WCG06396.1]; PML87_02585 [WCG07793.1]; PML87_01765 [WCG07644.1]
GH42 (3): PML87_07840 [WCG06410.1]; PML87_14220 [WCG08649.1]; PML87_06400 [WCG08511.1]
GH43 (4): PML87_10280 [WCG06863.1]; PML87_10260 [WCG06859.1]; PML87_10275 [WCG06862.1]; PML87_02135 [WCG07713.1]
GH43+CBM91 (1): PML87_10440 [WCG06894.1]
GH51 (1): PML87_10270 [WCG06861.1]
GH65 (3): PML87_08955 [WCG06624.1]; PML87_01325 [WCG07560.1]; PML87_00220 [WCG07376.1]
GH73 (2): PML87_14820 [WCG08744.1]; PML87_14315 [WCG08652.1]
GH73+CBM50 (3): PML87_07440 [WCG06334.1]; PML87_04940 [WCG08235.1]; PML87_00305 [WCG07393.1]
GH73+CBM50+CBM50+CBM50+CBM50+CBM50 (1): PML87_00940 [WCG07489.1]
GH76 (1): PML87_08980 [WCG06628.1]
GH88 (1): PML87_09885 [WCG06792.1]
GH92 (1): PML87_07780 [WCG06399.1]
GH94 (1): PML87_10770 [WCG06958.1]
GH105 (1): PML87_00335 [WCG07399.1]
GH113 (1): PML87_12095 [WCG07205.1]
GH125 (2): PML87_07770 [WCG06397.1]; PML87_08975 [WCG06627.1]
GH130 (1): PML87_09465 [WCG06721.1]
GH154 (1): PML87_11330 (fragment) [WCG07066.1]
GH170 (3): PML87_07080 [WCG06265.1]; PML87_10640 [WCG06933.1]; PML87_04865 [WCG08220.1]
GT2 (3): PML87_07365 [WCG06320.1]; PML87_13515 [WCG08936.1]; PML87_08800 [WCG06595.1]
GT4 (7): PML87_07360 [WCG06319.1]; PML87_07375 [WCG06322.1]; PML87_06250 [WCG08484.1]; PML87_06255 [WCG08485.1]; PML87_13565 [WCG08946.1]; PML87_13570 [WCG08947.1]; PML87_03535 [WCG07975.1]
GT5 (1): PML87_13250 (GlgA) [WCG08887.1]
GT8 (1): PML87_00670 [WCG07465.1]
GT26 (1): PML87_13580 [WCG08949.1]
GT28 (1): PML87_03870 (MurG) [WCG08037.1]
GT32 (1): PML87_03255 [WCG07920.1]
GT35 (1): PML87_13245 [WCG08886.1]
GT51 (3): PML87_06625 [WCG06180.1]; PML87_00980 [WCG07497.1]; PML87_04970 [WCG08241.1]
GT108 (1): PML87_09470 [WCG06722.1]
GT113 (1): PML87_03560 [WCG07980.1]
GT119 (4): PML87_05735 [WCG08387.1]; PML87_04600 [WCG08170.1]; PML87_04595 [WCG08169.1]; PML87_01415 [WCG07577.1]
PL12 (1): PML87_09865 [WCG06788.1]
CE4 (3): PML87_10230 (fragment) [WCG06853.1]; PML87_12690 [WCG07310.1]; PML87_10225 (fragment) [WCG06852.1]
CE7 (2): PML87_12055 [WCG07197.1]; PML87_10785 [WCG06961.1]
CE9 (1): PML87_14850 (NagA) [WCG08749.1]
CE12 (2): PML87_14955 (fragment) [WCG08768.1]; PML87_14950 (fragment) [WCG08767.1]
CBM34+GH13 (1): PML87_02205 [WCG07726.1]
CBM48+GH13 (2): PML87_00260 (PulA) [WCG07384.1]; PML87_13265 (GlgB) [WCG09040.1]
CBM50 (4): PML87_08875 [WCG06610.1]; PML87_02730 [WCG07822.1]; PML87_13995 [WCG08606.1]; PML87_14450 [WCG08676.1]
CBM70+PL8 (1): PML87_09855 [WCG06786.1]

The entry described above is Enterococcus gallinarum K205-4a.